# Protein modification > targeting peptide maturation > endomembrane system

Organism: Spirodela polyrhiza
Source: MapMan bin assignment (MapMan store resource 545)

Protein modification > targeting peptide maturation > endomembrane system > SPC endoplasmic signal peptidase complex (7):
spipo14g0050500, spipo18g0032500, spipo1g0015700, spipo1g0019500, spipo22g0006900, spipo5g0060400, spipo7g0017800

Protein modification > targeting peptide maturation > endomembrane system > site-1 protease (S1P) (1):
- spipo26g0004900

Protein modification > targeting peptide maturation > endomembrane system > site-2 protease (S2P) (1):
- spipo8g0046900

Protein modification > targeting peptide maturation > endomembrane system > signal peptidase (SPP) (4):
spipo16g0037300, spipo11g0053900, spipo11g0062600, spipo4g0046400

Protein modification > targeting peptide maturation > endomembrane system > gamma secretase complex (5):
- spipo0g0105800
- spipo15g0037200
- spipo4g0094700
- spipo7g0053000
- spipo8g0007200

Identifier: 18.11.1
Parent bin: Protein modification > targeting peptide maturation
Child terms with annotated genes: Protein modification > targeting peptide maturation > endomembrane system > SPC endoplasmic signal peptidase complex (7); Protein modification > targeting peptide maturation > endomembrane system > site-1 protease (S1P) (1); Protein modification > targeting peptide maturation > endomembrane system > site-2 protease (S2P) (1); Protein modification > targeting peptide maturation > endomembrane system > signal peptidase (SPP) (4); Protein modification > targeting peptide maturation > endomembrane system > gamma secretase complex (5)
